O-Antigen repeat unit biosynthesis - Bacillus thuringiensis serovar konkukian 97-27
KEGG pathway btk00542
Organism: Bacillus thuringiensis serovar konkukian 97-27 (Prokaryotes > Bacteria > Bacilli > Bacillus)
Derived from the reference map by orthology, which does not show that the pathway is active here.
Class: Metabolism > Glycan biosynthesis and metabolism

O-antigen is a repetitive glycan polymer synthesized as the most variable part in the lipopolysaccharide (LPS) biosynthesis (map00541). Structural diversity of O-antigen repeat units results from genetic diversity as summarized here for completely sequenced Escherichia coli genomes, many of which are for pathogenic strains.

[Genes]
* BT9727_4880: glycosyl transferase, group 4 family [K02851; EC 2.7.8.33, 2.7.8.35]
